Pathway: Biosynthesis of unsaturated fatty acids - Fuscovulum ytuae
KEGG pathway fyt01040
Organism: Fuscovulum ytuae (Prokaryotes > Bacteria > Alphaproteobacteria > Fuscovulum)
Projected from a reference pathway through KEGG orthologs, so not all of it need apply to this organism.
Only part of this genome's gene assignments is listed here.
Class: Metabolism > Lipid metabolism

## Reactions
* Palmitoyl-CoA => Hexadecanoic acid. Palmitoyl-CoA + H2O <=> CoA + Hexadecanoic acid (R01274, EC 3.1.2.2, 3.1.2.-). Catalysed by acyl-CoA thioesterase I: QF092_15180.
